Cysteine biosynthesis in Salinibacter ruber M8

Genome GCF_000090405.2 (Other_Bacteria); 5 of 8 orthologous groups present.

- CysN, Sulfate adenylyltransferase large subunit (COG2895; EC 2.7.7.4): SRM_RS03865 (WP_148278366.1, 639 aa)
  sulfate + ATP + H(+) = adenosine 5'-phosphosulfate + diphosphate
- CysC, Adenylylsulfate kinase (COG0529; EC 2.7.1.25): SRM_RS03865 (WP_148278366.1, 639 aa)
  adenosine 5'-phosphosulfate + ATP = 3'-phosphoadenylyl sulfate + ADP + H(+)
- CysH, Phosphoadenylyl sulfate (PAPS) reductase (COG0175; EC 1.8.4.8): SRM_RS03025 (WP_013060960.1, 252 aa), SRM_RS03850 (WP_043552982.1, 301 aa)
  [thioredoxin]-disulfide + sulfite + adenosine 3',5'-bisphosphate + 2 H(+) = [thioredoxin]-dithiol + 3'-phosphoadenylyl sulfate
- CysE, Serine acetyltransferase (COG1045; EC 2.3.1.30): SRM_RS03975 (WP_013061137.1, 209 aa)
  L-serine + acetyl-CoA = O-acetyl-L-serine + CoA
- CysK, Cysteine synthase (COG0031; EC 2.5.1.47): SRM_RS06805 (WP_231847408.1, 475 aa), SRM_RS11600 (WP_011404767.1, 317 aa), SRM_RS15390 (WP_043553521.1, 327 aa)
  O-acetyl-L-serine + hydrogen sulfide = L-cysteine + acetate
Not found in this genome: MET3 (COG2046), CysJ (COG0369), CysI (COG0155)
